Riboflavin/FAD biosynthesis in Thiothrix subterranea Ku-5

Genome GCF_016772315.1 (Gammaproteobacteria); 7 of 12 orthologous groups present.

- ribA, GTP cyclohydrolase II (COG0807; EC 3.5.4.25): HMY34_RS18750 (WP_202716933.1, 368 aa)
  GTP + 4 H2O = 2,5-diamino-6-hydroxy-4-(5-phosphoribosylamino)-pyrimidine + formate + 2 phosphate + 3 H(+)
- RibD1, Diaminohydroxyphosphoribosylaminopyrimidine deaminase (COG0117; EC 3.5.4.26): HMY34_RS18740 (WP_228287920.1, 373 aa)
  2,5-diamino-6-hydroxy-4-(5-phosphoribosylamino)-pyrimidine + H2O + H(+) = 5-amino-6-(5-phospho-D-ribosylamino)uracil + NH4(+)
- RibD2, 5-amino-6-(5-phosphoribosylamino)uracil reductase (COG1985; EC 1.1.1.193): HMY34_RS18740 (WP_228287920.1, 373 aa)
  5-amino-6-(5-phospho-D-ribitylamino)uracil + NADP(+) = 5-amino-6-(5-phospho-D-ribosylamino)uracil + NADPH + H(+)
- RibB, 3,4-dihydroxy-2-butanone 4-phosphate synthase (COG0108; EC 4.1.99.12): HMY34_RS18750 (WP_202716933.1, 368 aa)
  D-ribulose 5-phosphate = (2S)-2-hydroxy-3-oxobutyl phosphate + formate + H(+)
- RibE, 6,7-dimethyl-8-ribityllumazine synthase (COG0054; EC 2.5.1.78): HMY34_RS18755 (WP_202716934.1, 158 aa)
  (2S)-2-hydroxy-3-oxobutyl phosphate + 5-amino-6-(D-ribitylamino)uracil = 6,7-dimethyl-8-(1-D-ribityl)lumazine + phosphate + 2 H2O + H(+)
- RibC, Riboflavin synthase (COG0307; EC 2.5.1.9): HMY34_RS18745 (WP_202716932.1, 221 aa)
  2 6,7-dimethyl-8-(1-D-ribityl)lumazine + H(+) = 5-amino-6-(D-ribitylamino)uracil + riboflavin
- RibF1, FAD synthase (COG0196; EC 2.7.7.2): HMY34_RS10355 (WP_202715419.1, 305 aa)
  FMN + ATP + H(+) = FAD + diphosphate
Not found in this genome: gch3 (COG2429), ArfB (COG1402), RibCA (COG1731), RifK (COG1339), RibL (COG0615)
